A KEGG organism pathway
Organism: Capilliphycus salinus (Prokaryotes > Bacteria > Cyanobacteriota > Capilliphycus)
The steps and any description are KEGG's general ones. This genome's genes are matched to them by orthology.
Only part of this genome's gene assignments is listed here.

Genes
metH (ACL6C3_24095): 5-methyltetrahydrofolate--homocysteine methyltransferase [K00548; EC 2.1.1.13]

The pathway described above: Cobalamin transport and metabolism - Capilliphycus salinus
KEGG pathway csau04980
Class: Organismal Systems > Digestive system
